Organism: Nonomuraea jiangxiensis. Proteins placed by automatic annotation (unreviewed entries).

Sub-pathway: ppGpp from GTP
Step 1 of 2: GTP diphosphokinase (EC 2.7.6.5). Genes: SAMN05421869_12937 (A0A1G9M275)
  GTP + ATP = guanosine 3'-diphosphate 5'-triphosphate + AMP [RHEA:22088]

Pathway: ppGpp biosynthesis (purine metabolism) in Nonomuraea jiangxiensis.
